KBase model GCF_000025865.1: Valine, leucine and isoleucine biosynthesis
Organism: Methanohalophilus mahii DSM 5219
9 reactions and 10 genes.
The model file names no subsystems; reactions are grouped by the subsystem or pathway that their identifiers have in BiGG, VMH, KEGG or MetaCyc, so a group may be only a fragment of its pathway.

- 2-Aceto-2-hydroxybutanoate <-> (R)-3-Hydroxy-3-methyl-2-oxopentanoate in the cytosol. (S)-2-Aceto-2-hydroxybutanoate:NADP+ oxidoreductase (isomerizing) (EC 1.1.1.86, 5.4.99.3), encoded by ilvC. KEGG R05069.
- NADP + 2,3-Dihydroxy-3-methylvalerate <-> NADPH + H+ + (R)-3-Hydroxy-3-methyl-2-oxopentanoate in the cytosol. (R)-2,3-Dihydroxy-3-methylpentanoate:NADP+ oxidoreductase (isomerizing) (EC 1.1.1.86), encoded by ilvC. KEGG R05068.
- Pyruvate + L-Valine <-> L-Alanine + 3-Methyl-2-oxobutanoate in the cytosol. L-Valine:pyruvate aminotransferase (EC 2.6.1.66), encoded by MMAH_RS06645. KEGG R01215.
- H2O + Acetyl-CoA + 3-Methyl-2-oxobutanoate -> CoA + H+ + 2-Isopropylmalate in the cytosol. acetyl-CoA:3-methyl-2-oxobutanoate C-acetyltransferase (thioester-hydrolysing, carboxymethyl-forming) (EC 2.3.3.13, 4.1.3.12), encoded by MMAH_RS09700 and MMAH_RS02925. KEGG R01213.
- 2-Isopropylmalate <-> H2O + 2-Isopropylmaleate in the cytosol. 2-Isopropylmalate hydro-lyase (EC 4.2.1.33), encoded by (MMAH_RS00630 and MMAH_RS09785) or MMAH_RS09365 or (MMAH_RS00630 and MMAH_RS09365 and MMAH_RS09785). KEGG R03968.
- 3-Isopropylmalate <-> H2O + 2-Isopropylmaleate in the cytosol. 3-Isopropylmalate hydro-lyase (EC 4.2.1.33), encoded by (MMAH_RS00630 and MMAH_RS09785) or MMAH_RS09365 or (MMAH_RS09785 and MMAH_RS09365 and MMAH_RS00630). KEGG R04001.
- NAD + 3-Isopropylmalate <-> NADH + H+ + 2-isopropyl-3-oxosuccinate in the cytosol. 3-Isopropylmalate:NAD+ oxidoreductase (EC 1.1.1.85), encoded by MMAH_RS09790 and MMAH_RS02930. KEGG R04426.
- 2,3-Dihydroxy-3-methylvalerate -> H2O + 3MOP in the cytosol. (R)-2,3-Dihydroxy-3-methylpentanoate hydro-lyase (EC 4.2.1.9), encoded by ilvD. KEGG R05070.
- NADP + 2,3-Dihydroxy-isovalerate <-> NADPH + H+ + 2-Oxo-3-hydroxyisovalerate in the cytosol. (R)-2,3-Dihydroxy-3-methylbutanoate:NADP+ oxidoreductase (isomerizing) (EC 1.1.1.86), encoded by ilvC. KEGG R04440.

Genes: MMAH_RS09700, MMAH_RS02925, ilvC, MMAH_RS06645, MMAH_RS00630, MMAH_RS09785, MMAH_RS09365, MMAH_RS09790, MMAH_RS02930, ilvD